Organism: Oryza sativa ssp. japonica
Source: MapMan bin assignment (PLAZA 5.0)

Genes assigned to this bin (1):
- LOC4352932 (structural maintenance of chromosomes protein 1)

MapMan bin: Cell cycle organisation > mitosis and meiosis > sister chromatid separation > cohesin regulator complex > component SMC1/TTN8
Identifier: 13.3.4.1.1
Parent bin: Cell cycle organisation > mitosis and meiosis > sister chromatid separation > cohesin regulator complex
